# Phosphotransferase system (PTS) - Thauera sp. GDN1
KEGG pathway thag02060
Organism: Thauera sp. GDN1 (Prokaryotes > Bacteria > Betaproteobacteria > Thauera)
The steps and any description are KEGG's general ones. This genome's genes are matched to them by orthology.
Only part of this genome's gene assignments is listed here.
Class: Environmental Information Processing > Membrane transport

The phosphoenolpyruvate (PEP)-dependent phosphotransferase system (PTS) is a major mechanism used by bacteria for uptake of carbohydrates, particularly hexoses, hexitols, and disaccharides, where the source of energy is from PEP. The PTS consists of two general components, enzyme I (EI) and histidine phosphocarrier protein (HPr), and of membrane-bound sugar specific permeases (enzymes II). Each enzyme II (EII) complex consists of one or two hydrophobic integral membrane domains (domains C and D) and two hydrophilic domains (domains A and B). EII complexes may exist as distinct proteins or as a single multidomain protein. The PTS catalyzes the uptake of carbohydrates and their conversion into their respective phosphoesters during transport. There are four successive phosphoryl transfers in the PTS. Initial autophosphorylation of EI, using PEP as a substrate, is followed by transfer of the phosphoryl group from EI to HPr. EIIA catalyzes the self-phosphoryl transfer from HPr after which the phosphoryl group is transferred to histidine or cysteine residues of EIIB. The sugar is transported through the membrane-bound EIIC and is phosphorylated by the appropriate sugar-specific EIIB.

Interactions and regulation (reference wiring, genes placed by orthology)
- Key: -> activation, -| inhibition, => induced expression, =| repressed expression, --- binding, -+- dissociation, ..> indirect effect, -/- lost interaction, ... state change.
- ptsI -> ptsH (phosphorylation)
- ptsH -> manX (phosphorylation)
- manX is linked to D-Mannose 6-phosphate (relation type not given)
- D-Mannose is linked to manX (relation type not given)
- Nitrogen is linked to ptsN (relation type not given)

Genes
- ptsH (CKCBHOJB_00294): phosphocarrier protein HPr [K02784]
- manX (CKCBHOJB_00295): PTS system mannose-specific EIIAB component [K02793; EC 2.7.1.191]
- ptsN (CKCBHOJB_03239): nitrogen PTS system EIIA component [K02806; EC 2.7.1.-]
- ptsI (CKCBHOJB_00293): Phosphoenolpyruvate-protein phosphotransferase [K08483; EC 2.7.3.9]
